Nicotinate and nicotinamide metabolism in unclassified Bacteroides (metagenomic species pangenome msp_0875)
Subsystem of Gut microbiome atlas model msp_0875, a genome-scale metabolic model of unclassified Bacteroides (metagenomic species pangenome msp_0875). It holds 15 reactions.
The model file names no subsystems; reactions are grouped by the subsystem or pathway that their identifiers have in BiGG, VMH, KEGG or MetaCyc, so a group may be only a fragment of its pathway.

- H2O + NAD → AMP + Nicotinamide ribonucleotide in the cytosol. NAD+ phosphohydrolase (EC 3.6.1.22, 3.6.1.9), no gene assigned.
- ATP + Nicotinamide ribonucleotide ⇌ NAD + PPi in the cytosol. ATP:nicotinamide-nucleotide adenylyltransferase (EC 2.7.7.1, 2.7.7.18), no gene assigned.
- H2O + Nicotinamide ribonucleotide → Phosphate + H+ + N-Ribosylnicotinamide in the cytosol. Nicotinamide ribonucleotide phosphohydrolase (EC 3.1.3.5), no gene assigned.
- Phosphate + N-Ribosylnicotinamide ⇌ Nicotinamide + Ribose 1-phosphate in the cytosol. N-Ribosylnicotinamide:orthophosphate ribosyltransferase (EC 2.4.2.1), no gene assigned.
- H2O + Nicotinamide → NH3 + Niacin in the cytosol. Nicotinamide amidohydrolase (EC 3.5.1.19), no gene assigned.
- PPi + Nicotinate ribonucleotide ⇌ H+ + PRPP + Niacin in the cytosol. Nicotinate D-ribonucleotide:pyrophosphate phosphoribosyltransferase (EC 2.4.2.11), no gene assigned.
- CO2 + PPi + Nicotinate ribonucleotide ⇌ 2 H+ + PRPP + Quinolinate in the cytosol. Nicotinate-nucleotide:pyrophosphate phosphoribosyltransferase (EC 2.4.2.19), no gene assigned.
- Phosphate + Nicotinate D-ribonucleoside ⇌ Niacin + Ribose 1-phosphate in the cytosol. Nicotinate D-ribonucleoside:orthophosphate ribosyltransferase (EC 2.4.2.1), no gene assigned.
- ATP + NAD → NADP + ADP in the cytosol. ATP:NAD+ 2'-phosphotransferase (EC 2.7.1.23), no gene assigned.
- O2 + L-Aspartate → H2O2 + H+ + Iminoaspartate in the cytosol. L-aspartate oxidase (EC 1.4.3.16), no gene assigned.
- Glycerone-phosphate + Iminoaspartate → 2 H2O + Phosphate + H+ + Quinolinate in the cytosol. quinolinate synthase (EC 2.5.1.72), no gene assigned.
- H2O + ATP + L-Glutamine + Deamido-NAD → NAD + PPi + AMP + L-Glutamate in the cytosol. Deamido-NAD+:L-glutamine amido-ligase (AMP-forming) (EC 6.3.5.1), no gene assigned.
- H2O + Deamido-NAD → AMP + Nicotinate ribonucleotide in the cytosol. Deamino-NAD+ nucleotidohydrolase (EC 3.6.1.9, 3.6.1.22), no gene assigned.
- ATP + Nicotinate ribonucleotide ⇌ PPi + Deamido-NAD in the cytosol. ATP:nicotinamide-nucleotide adenylyltransferase (EC 2.7.7.1, 2.7.7.18), no gene assigned.
- H2O + Nicotinate ribonucleotide → Phosphate + H+ + Nicotinate D-ribonucleoside in the cytosol. Nicotinate D-ribonucleotide phosphohydrolase (EC 3.1.3.5), no gene assigned.